UDP-alpha-D-xylose biosynthesis in Micromonospora pallida

Class: Nucleotide-sugar biosynthesis. Proteins placed by automatic annotation (unreviewed entries).

Other members. Genes: GA0074692_5230 (A0A1C6TC62)
